FN1
Organism: Macaca mulatta

Ligands in cell-cell communication lists:
1. TNC: listed by ConnectomeDB2025; inferred from the human pair; PMID 11731446